# Protein modification > glycosylation > N-linked glycosylation > dolichol-phosphate biosynthesis > cis-prenyltransferase (LEW1)

Organism: Olea europaea
Source: MapMan bin assignment (PLAZA 5.0)

Genes assigned to this bin (1):
- Oeu020768.3

Identifier: 18.1.1.1.3
Parent bin: Protein modification > glycosylation > N-linked glycosylation > dolichol-phosphate biosynthesis
